MapMan bin: RNA biosynthesis > transcriptional regulation > Homeobox  transcription factor superfamily > transcription factor (LD)
Species: Dioscorea dumetorum
Database: MapMan bin assignment (PLAZA 5.0)
Identifier: 15.5.3.9
Parent bin: RNA biosynthesis > transcriptional regulation > Homeobox  transcription factor superfamily

Genes assigned to this bin (2):
- DDU524G0222
- DDU043G0017
